MapMan bin: Chromatin organisation > nucleosome remodeling > other chromatin remodeling activities > Rad54-like group
Species: Miscanthus sinensis
Database: MapMan bin assignment (PLAZA 5.0)
Identifier: 12.4.8.1
Parent bin: Chromatin organisation > nucleosome remodeling > other chromatin remodeling activities
Child terms with annotated genes: Chromatin organisation > nucleosome remodeling > other chromatin remodeling activities > Rad54-like group > chromatin remodeling factor (RAD54) (2); Chromatin organisation > nucleosome remodeling > other chromatin remodeling activities > Rad54-like group > chromatin remodeling factor (ATRX) (2)

Chromatin organisation > nucleosome remodeling > other chromatin remodeling activities > Rad54-like group > chromatin remodeling factor (RAD54) (2):
Misin08G300100, Misin07G503400

Chromatin organisation > nucleosome remodeling > other chromatin remodeling activities > Rad54-like group > chromatin remodeling factor (ATRX) (2):
- Misin02G204500
- Misin01G209400
